Protein glycosylation in Streptomyces variegatus

Class: Protein modification. Proteins placed by automatic annotation (unreviewed entries).

Other members. Genes: UK15_16970 (A0A0M2GSH2)
